Nitrate reduction (denitrification) in Aquibium carbonis

Class: Nitrogen metabolism. Proteins placed by automatic annotation (unreviewed entries).

Sub-pathway: dinitrogen from nitrate
Step 2 of 4: nitrite reductase (NO-forming) (EC 1.7.2.1). Genes: nirK (EJC49_19255, A0A429YTK6)
  nitric oxide + Fe(III)-[cytochrome c] + H2O = Fe(II)-[cytochrome c] + nitrite + 2 H(+) [RHEA:15233]
